EMBL GEMs Buchnera aphidicola BCifornacula: Alanine and Aspartate Metabolism
Organism: Buchnera aphidicola BCifornacula
3 reactions and 1 gene.
The model file names no subsystems; reactions are grouped by the subsystem or pathway that their identifiers have in BiGG, VMH, KEGG or MetaCyc, so a group may be only a fragment of its pathway.

1. Alanine racemase, EC 5.1.1.1
   L-Alanine <=> D-Alanine  (cytosol)

2. Aspartate semialdehyde dehydrogenase  irreversible, EC 1.2.1.11
   4-Phospho-L-aspartate + H+ + NADPH => L-Aspartate 4-semialdehyde + NADP+ + Phosphate  (cytosol)
   Genes: WP_075434045.1

3. Asparagine synthetase, EC 6.3.1.1
   L-Aspartate + ATP + Ammonium => AMP + L-Asparagine + H+ + Diphosphate  (cytosol)